One subsystem of EMBL GEMs Marivita cryptomonadis CL SK44, a genome-scale metabolic model of Marivita cryptomonadis CL SK44: 15 reactions and 12 genes.
The model file names no subsystems; reactions are grouped by the subsystem or pathway that their identifiers have in BiGG, VMH, KEGG or MetaCyc, so a group may be only a fragment of its pathway.

1. 3-deoxy -D-manno-octulosonic -acid 8-phosphate synthase, EC 2.5.1.55
   D-Arabinose 5-phosphate + H2O + Phosphoenolpyruvate -> 3-Deoxy-D-manno-octulosonate 8-phosphate + Phosphate  (cytosol)
   Genes: kdsA [WP_085632859_1]

2. 3-deoxy-manno-octulosonate-8-phosphatase, EC 3.1.3.45
   H2O + 3-Deoxy-D-manno-octulosonate 8-phosphate -> 3-Deoxy-D-manno-2-octulosonate + Phosphate  (cytosol)

3. 3-deoxy-manno-octulosonate cytidylyltransferase, EC 2.7.7.38
   CTP + 3-Deoxy-D-manno-2-octulosonate -> CMP-3-deoxy-D-manno-octulosonate + Diphosphate  (cytosol)
   Genes: MCRY_RS19110 [WP_085632857_1]

4. 3-deoxy-D-manno-octulosonic acid transferase, EC 2.4.99.12
   CMP-3-deoxy-D-manno-octulosonate + 2,3,2'3'-Tetrakis(beta-hydroxymyristoyl)-D-glucosaminyl-1,6-beta-D-glucosamine 1,4'-bisphosphate -> CMP + H+ + KDO-lipid IV(A)  (cytosol)
   Genes: MCRY_RS08575 [WP_085629084_1]

5. 3-deoxy-D-manno-octulosonic acid transferase, EC 2.4.99.13
   CMP-3-deoxy-D-manno-octulosonate + KDO-lipid IV(A) -> CMP + H+ + KDO(2)-lipid IV(A)  (cytosol)
   Genes: MCRY_RS08575 [WP_085629084_1]

6. Endotoxin Synthesis (lauroyl transferase), EC 2.3.1.241
   Dodecanoyl-ACP (n-C12:0ACP) + KDO(2)-lipid IV(A) -> Acyl carrier protein + KDO(2)-lipid IV(A) with laurate  (cytosol)
   Genes: MCRY_RS11470 [WP_085629953_1]

7. UDP-N-acetylglucosamine acyltransferase, EC 2.3.1.129
   (R)-3-Hydroxytetradecanoyl-[acyl-carrier protein] + UDP-N-acetyl-D-glucosamine <-> Acyl carrier protein + UDP-3-O-(3-hydroxytetradecanoyl)-N-acetylglucosamine  (cytosol)
   Genes: WP_085630987.1 or (WP_085630987.1 and MCRY_RS16640 [WP_085631956_1])

8. UDP-3-O-acetylglucosamine deacetylase, EC 3.5.1.108
   H2O + UDP-3-O-(3-hydroxytetradecanoyl)-N-acetylglucosamine -> Acetate + UDP-3-O-(3-hydroxytetradecanoyl)-D-glucosamine  (cytosol)
   Genes: lpxC [WP_085629193_1]

9. UDP-3-O-(3-hydroxymyristoyl)glucosamine acyltransferase, EC 2.3.1.191
   (R)-3-Hydroxytetradecanoyl-[acyl-carrier protein] + UDP-3-O-(3-hydroxytetradecanoyl)-D-glucosamine -> Acyl carrier protein + H+ + UDP-2,3-bis(3-hydroxytetradecanoyl)glucosamine  (cytosol)
   Genes: lpxD [WP_085633363_1]

10. Lipid A disaccaride synthase, EC 2.4.1.182
   2,3-Bis(3-hydroxytetradecanoyl)-beta-D-glucosaminyl 1-phosphate + UDP-2,3-bis(3-hydroxytetradecanoyl)glucosamine -> H+ + Lipid A Disaccharide + UDP  (cytosol)
   Genes: lpxB [WP_085630983_1]

11. Tetraacyldisaccharide 4'kinase, EC 2.7.1.130
   ATP + Lipid A Disaccharide -> ADP + H+ + 2,3,2'3'-Tetrakis(beta-hydroxymyristoyl)-D-glucosaminyl-1,6-beta-D-glucosamine 1,4'-bisphosphate  (cytosol)
   Genes: lpxK [WP_085628392_1]

12. UDP-sugar hydrolase, EC 3.6.1.54
   H2O + UDP-2,3-bis(3-hydroxytetradecanoyl)glucosamine -> 2 H+ + 2,3-Bis(3-hydroxytetradecanoyl)-beta-D-glucosaminyl 1-phosphate + UMP  (cytosol)

13. Endotoxin Synthesis (myristoyl transferase), EC 2.3.1.243
   KDO(2)-lipid IV(A) with laurate + Myristoyl-ACP (n-C14:0ACP) -> Acyl carrier protein + KDO(2)-lipid (A)  (cytosol)

14. Lipid A transport via ABC system (periplasm)
   ATP [cytosol] + H2O [cytosol] + KDO(2)-lipid (A) [cytosol] -> ADP [cytosol] + H+ [cytosol] + Phosphate [cytosol] + KDO(2)-lipid (A) [periplasm]
   Genes: MCRY_RS04440 [WP_085628281_1] or WP_085631405.1

15. Lipid A transport via vector (periplasm to extracellular)
   KDO(2)-lipid (A) [periplasm] -> KDO(2)-lipid (A) [extracellular space]

Subsystem: Lipopolysaccharide Biosynthesis / Recycling